Organism: Pontibacter diazotrophicus. Proteins placed by automatic annotation (unreviewed entries).

Sub-pathway: (S)-dihydroorotate from bicarbonate
Step 1 of 3: carbamoyl-phosphate synthase (glutamine-hydrolyzing) (EC 6.3.5.5); glutaminase (EC 3.5.1.2). Genes: carA (DXT99_11055, A0A3D8LD35)
  hydrogencarbonate + L-glutamine + 2 ATP + H2O = carbamoyl phosphate + L-glutamate + 2 ADP + phosphate + 2 H(+) [RHEA:18633]
  L-glutamine + H2O = L-glutamate + NH4(+) [RHEA:15889]
Step 2 of 3: aspartate carbamoyltransferase (EC 2.1.3.2). Genes: pyrB (DXT99_00275, A0A3D8LHS0)
  carbamoyl phosphate + L-aspartate = N-carbamoyl-L-aspartate + phosphate + H(+) [RHEA:20013]

Sub-pathway: orotate from (S)-dihydroorotate (quinone route)
Step 1 of 1: dihydroorotate dehydrogenase (quinone) (EC 1.3.5.2). Genes: pyrD (DXT99_05205, A0A3D8LF45)
  (S)-dihydroorotate + a quinone = orotate + a quinol [RHEA:30187]

Sub-pathway: UMP from orotate
Step 1 of 2: orotate phosphoribosyltransferase (EC 2.4.2.10). Genes: pyrE (DXT99_02375, A0A3D8LGU9)
  orotidine 5'-phosphate + diphosphate = orotate + 5-phospho-alpha-D-ribose 1-diphosphate [RHEA:10380]
Step 2 of 2: orotidine-5'-phosphate decarboxylase (EC 4.1.1.23). Genes: pyrF (DXT99_05230, A0A3D8LFQ8)
  orotidine 5'-phosphate + H(+) = UMP + CO2 [RHEA:11596]

Pathway: UMP biosynthesis via de novo pathway (pyrimidine metabolism) in Pontibacter diazotrophicus.
